# S1pr5
Organism: Mus musculus (translated from human by orthology)
Identifier: Q91X56
Protein name: Sphingosine 1-phosphate receptor 5

Regulation collected from pathway and interaction resources:
1. Gnai2 (Guanine nucleotide-binding protein G(i) subunit alpha-2) acts on S1pr5 [CellTalkDB, EMBRACE, Fantom5, STRING, Wang, iTALK; PMID 32196115]
2. Binding partners, no direction known: Gnao1 [HPRD, SPIKE, Wang; PMID 11069896, 16189514]